Entner-Doudoroff pathway in Pseudomonas aeruginosa PAO1

Genome GCF_000006765.1 (Gammaproteobacteria); 1 of 1 orthologous groups present.

- Eda, 2-keto-3-deoxy-6-phosphogluconate aldolase (COG0800; EC 4.1.2.14): PA3131 (NP_251821.1, 215 aa), PA3181 (NP_251871.1, 220 aa)
  2-dehydro-3-deoxy-6-phospho-D-gluconate = D-glyceraldehyde 3-phosphate + pyruvate
